One subsystem of EMBL GEMs Nocardia pseudobrasiliensis NBRC 108224, a genome-scale metabolic model of Nocardia pseudobrasiliensis NBRC 108224: 3 reactions and 4 genes.
The model file names no subsystems; reactions are grouped by the subsystem or pathway that their identifiers have in BiGG, VMH, KEGG or MetaCyc, so a group may be only a fragment of its pathway.

- O2 + Catechol => 2-Hydroxymuconate semialdehyde in the cytosol. Catechol 2 3 dioxygenase (EC 1.13.11.2), encoded by WP_067999237.1.
- H2O + 2-Hydroxymuconate semialdehyde => Formate + 2 H+ + 2-Oxopent-4-enoate in the cytosol. 2 hydroxymuconic semi aldehyde (EC 3.7.1.9), encoded by WP_082876141.1.
- H+ + NADH + O2 + Toluene => H2O + NAD+ + Benzyl alcohol in the cytosol. Toluene monooxygenase  pWW0 (EC 1.14.13, 1.14.13.), encoded by WP_068008556.1 and WP_082875414.1.

Subsystem: Aromatic Compounds Degradation, Toluene Pathway